Organism: Oryza brachyantha
Source: MapMan bin assignment (PLAZA 5.0)

Genes assigned to this bin (1):
- OB04G31130

MapMan bin: RNA processing > organelle machinery > RNA modification > C-to-U RNA editing > PPR-type RNA editing factor activities > RNA editing factor (AEF1)
Identifier: 16.11.3.3.4.43
Parent bin: RNA processing > organelle machinery > RNA modification > C-to-U RNA editing > PPR-type RNA editing factor activities
